Organism: Aciduliprofundum boonei T469. Proteins placed by automatic annotation (unreviewed entries).

Sub-pathway: N-formimidoyl-L-glutamate from L-histidine
Step 1 of 3: histidine ammonia-lyase (EC 4.3.1.3). Genes: Aboo_0719 (B5I9J9)
  L-histidine = trans-urocanate + NH4(+) [RHEA:21232]
Step 2 of 3: urocanate hydratase (EC 4.2.1.49). Genes: hutU (Aboo_1522, D3TB49)
  4-imidazolone-5-propanoate = trans-urocanate + H2O [RHEA:13101]
Step 3 of 3: imidazolonepropionase (EC 3.5.2.7). Genes: hutI (Aboo_1291, D3TAH0)
  4-imidazolone-5-propanoate + H2O = N-formimidoyl-L-glutamate [RHEA:23660]

Not placed at a step:
Other members. Genes: Aboo_1135 (B5IFL6)

Pathway: L-histidine degradation into L-glutamate (amino-acid degradation) in Aciduliprofundum boonei T469.
